# Propanoate metabolism - Streptomyces reticuli
KEGG pathway srw00640
Organism: Streptomyces reticuli (Prokaryotes > Bacteria > Actinomycetota > Streptomyces)
Projected from a reference pathway through KEGG orthologs, so not all of it need apply to this organism.
Class: Metabolism > Carbohydrate metabolism

## Propanoyl-CoA metabolism, propanoyl-CoA => succinyl-CoA (module M00741, complete in this genome)
(1) Propanoyl-CoA => (S)-Methylmalonyl-CoA. ATP + Propanoyl-CoA + HCO3- <=> ADP + Orthophosphate + (S)-Methylmalonyl-CoA (R01859, EC 6.4.1.3). Catalysed by acetyl-CoA/propionyl-CoA/long-chain acyl-CoA carboxylase, biotin carboxylase, biotin carboxyl carrier protein: accC (TUE45_05465); propionyl-CoA/long-chain acyl-CoA carboxylase carboxyl transferase subunit: accD5_2 (TUE45_05470), accD5 (TUE45_pSRc_0199); acyl-CoA carboxylase epsilon subunit: TUE45_05469.
(2) (S)-Methylmalonyl-CoA <=> (R)-Methylmalonyl-CoA. (R)-Methylmalonyl-CoA <=> (S)-Methylmalonyl-CoA (R02765, EC 5.1.99.1). Catalysed by methylmalonyl-CoA/ethylmalonyl-CoA epimerase: TUE45_05875.
(3) (R)-Methylmalonyl-CoA <=> Succinyl-CoA (R00833, EC 5.4.99.2). Catalysed by methylmalonyl-CoA mutase: mutB_1 (TUE45_06441), mutA (TUE45_06442); methylmalonyl-CoA mutase, N-terminal domain: scpA_3 (TUE45_05412).

## Further reactions
Propenoyl-CoA <=> 3-Hydroxypropionyl-CoA. 3-Hydroxypropionyl-CoA <=> Propenoyl-CoA + H2O (R03045, EC 4.2.1.17). Catalysed by enoyl-CoA hydratase: echA8_2 (TUE45_05945); 3-hydroxyacyl-CoA dehydrogenase / enoyl-CoA hydratase / 3-hydroxybutyryl-CoA epimerase: fadJ_2 (TUE45_07274).
3-Oxopropanoate => Acetyl-CoA. 3-Oxopropanoate + CoA + NAD+ <=> Acetyl-CoA + CO2 + NADH + H+ (R00705, EC 1.2.1.18, 1.2.1.27). Catalysed by malonate-semialdehyde dehydrogenase (acetylating) / methylmalonate-semialdehyde dehydrogenase: mmsA (TUE45_03340).
3-Oxopropanoate => Acetyl-CoA. 3-Oxopropanoate + CoA + NADP+ <=> Acetyl-CoA + CO2 + NADPH + H+ (R00706, EC 1.2.1.18). Catalysed by malonate-semialdehyde dehydrogenase (acetylating) / methylmalonate-semialdehyde dehydrogenase: mmsA.
(Z)-But-2-ene-1,2,3-tricarboxylate <=> (2S,3R)-3-Hydroxybutane-1,2,3-tricarboxylate. (2S,3R)-3-Hydroxybutane-1,2,3-tricarboxylate <=> (Z)-But-2-ene-1,2,3-tricarboxylate + H2O (R04425, EC 4.2.1.99). Catalysed by aconitate hydratase A / 2-methylisocitrate dehydratase: acnA (TUE45_06610).
Propanoyl-CoA <=> Propionyladenylate. Propionyladenylate + CoA <=> AMP + Propanoyl-CoA (R00926, EC 6.2.1.1). Catalysed by acetyl-CoA synthetase: acsA_2 (TUE45_04834), acsA_3 (TUE45_06819), acsA (TUE45_pSRc_0051).
Propionyladenylate <=> Propanoate. ATP + Propanoate <=> Diphosphate + Propionyladenylate (R01354, EC 6.2.1.1). Catalysed by acetyl-CoA synthetase: acsA_2, acsA_3, acsA.
Propanoate <=> Propanoyl-CoA. ATP + Propanoate + CoA <=> ADP + Orthophosphate + Propanoyl-CoA (R00920, EC 6.2.1.13). Catalysed by acetate---CoA ligase (ADP-forming): TUE45_04286.
Propanoyl phosphate <=> Propanoyl-CoA. Propanoyl-CoA + Orthophosphate <=> Propanoyl phosphate + CoA (R00921, EC 2.3.1.8). Catalysed by phosphate acetyltransferase: pta (TUE45_05898).
2-Oxobutanoate <=> Propanoyl-CoA. 2-Oxobutanoate + CoA <=> Propanoyl-CoA + Formate (R06987, EC 2.3.1.54). Catalysed by formate C-acetyltransferase: pflB (TUE45_pSRc_0081).
Thiamin diphosphate + 2-Oxobutanoate => 2-(alpha-Hydroxypropyl)thiamine diphosphate. 2-Oxobutanoate + Thiamin diphosphate <=> 2-(alpha-Hydroxypropyl)thiamine diphosphate + CO2 (R10996, EC 1.2.4.4). Catalysed by 2-oxoisovalerate dehydrogenase E1 component subunit alpha: bkdA_1 (TUE45_03887), bkdA_2 (TUE45_03899); 2-oxoisovalerate dehydrogenase E1 component subunit beta: bkdB_1 (TUE45_03888), bkdB_3 (TUE45_03900).
2-(alpha-Hydroxypropyl)thiamine diphosphate + Enzyme N6-(lipoyl)lysine <=> Enzyme N6-(S-propyldihydrolipoyl)lysine + Thiamin diphosphate (R10997, EC 1.2.4.4). Catalysed by 2-oxoisovalerate dehydrogenase E1 component subunit alpha: bkdA_1, bkdA_2; 2-oxoisovalerate dehydrogenase E1 component subunit beta: bkdB_1, bkdB_3.
Enzyme N6-(S-propyldihydrolipoyl)lysine => Enzyme N6-(dihydrolipoyl)lysine + Propanoyl-CoA. Propanoyl-CoA + Enzyme N6-(dihydrolipoyl)lysine <=> CoA + Enzyme N6-(S-propyldihydrolipoyl)lysine (R10998, EC 2.3.1.168). Catalysed by 2-oxoisovalerate dehydrogenase E2 component (dihydrolipoyl transacylase): bkdB_2 (TUE45_03889), pdhC (TUE45_03901).
Enzyme N6-(dihydrolipoyl)lysine => Enzyme N6-(lipoyl)lysine. Enzyme N6-(dihydrolipoyl)lysine + NAD+ <=> Enzyme N6-(lipoyl)lysine + NADH + H+ (R07618, EC 1.8.1.4). Catalysed by dihydrolipoyl dehydrogenase: pdhD (TUE45_02708), lpd (TUE45_06705).
Propanoate <=> Propanoyl phosphate. ATP + Propanoate <=> ADP + Propanoyl phosphate (R01353, EC 2.7.2.1). Catalysed by acetate kinase: ackA (TUE45_05897).
beta-Alanine <=> 3-Oxopropanoate. beta-Alanine + 2-Oxoglutarate <=> 3-Oxopropanoate + L-Glutamate (R00908, EC 2.6.1.19). Catalysed by 4-aminobutyrate aminotransferase: davT_2 (TUE45_07025); 4-aminobutyrate aminotransferase / (S)-3-amino-2-methylpropionate transaminase / 5-aminovalerate transaminase: gabT (TUE45_06177).
Acetyl-CoA => Malonyl-CoA. ATP + Acetyl-CoA + HCO3- <=> ADP + Orthophosphate + Malonyl-CoA (R00742, EC 6.4.1.2). Catalysed by acetyl-CoA/propionyl-CoA/long-chain acyl-CoA carboxylase, biotin carboxylase, biotin carboxyl carrier protein: accC.
(S)-Methylmalonate semialdehyde => Propanoyl-CoA. (S)-Methylmalonate semialdehyde + CoA + NAD+ <=> Propanoyl-CoA + CO2 + NADH + H+ (R00935, EC 1.2.1.27). Catalysed by malonate-semialdehyde dehydrogenase (acetylating) / methylmalonate-semialdehyde dehydrogenase: mmsA.
Succinate <=> Succinyl-CoA. ATP + Succinate + CoA <=> ADP + Orthophosphate + Succinyl-CoA (R00405, EC 6.2.1.5). Catalysed by succinyl-CoA synthetase alpha subunit: sucD (TUE45_05326); succinyl-CoA synthetase beta subunit: sucC (TUE45_05325).

## Modules complete in this genome
Propanoyl-CoA metabolism, propanoyl-CoA => succinyl-CoA (M00741)
